# Monobactam biosynthesis - Olea europaea var. sylvestris (wild olive)
KEGG pathway oeu00261
Organism: Olea europaea var. sylvestris (wild olive) (Eukaryotes > Plants > Eudicots > Olive family)
The steps and any description are KEGG's general ones. This genome's genes are matched to them by orthology.
Class: Metabolism > Biosynthesis of other secondary metabolites

Monobactams are beta-lactam antibiotics containing a monocyclic beta-lactam nucleus, which is structurally different from penicillin and cephalosporin core structures with another fused ring. This diagram shows biosynthesis of nocardicin A, a naturally occurring monobactam, via the pentapeptide formed by condensation of L-4-hydroxyphenylglycine (L-pHPG), L-arginine and L-serine. Other naturally occurring monobactams are also shown but the biosynthetic pathway is not yet fully characterized. Sulfazecin and other 3-aminomonobactamic acid derivatives are derived from serine or threonine, and tabtoxinine-beta-lactam is a phytotoxin. Aztreonam, a synthetic monobactam originally isolated as SQ 26,180 from Chromobacterium violaceum, is the first clinically used monobactam.

Reactions:
  L-Aspartate => 4-Phospho-L-aspartate. ATP + L-Aspartate <=> ADP + 4-Phospho-L-aspartate (R00480, EC 2.7.2.4). Catalysed by aspartate kinase: 111409247, 111397854; bifunctional aspartokinase / homoserine dehydrogenase 1: 111367325, 111409127.
  Sulfate => Adenylyl sulfate. ATP + Sulfate <=> Diphosphate + Adenylyl sulfate (R00529, EC 2.7.7.4). Catalysed by 3'-phosphoadenosine 5'-phosphosulfate synthase: 111368999, 111393702, 111406292, 111393064, 111369600.
  Pyruvate + L-Aspartate 4-semialdehyde => (2S,4S)-4-Hydroxy-2,3,4,5-tetrahydrodipicolinate. L-Aspartate 4-semialdehyde + Pyruvate <=> (2S,4S)-4-Hydroxy-2,3,4,5-tetrahydrodipicolinate + H2O (R10147, EC 4.3.3.7). Catalysed by 4-hydroxy-tetrahydrodipicolinate synthase: 111373387, 111411724, 111374210.
  (2S,4S)-4-Hydroxy-2,3,4,5-tetrahydrodipicolinate => 2,3,4,5-Tetrahydrodipicolinate. 2,3,4,5-Tetrahydrodipicolinate + NAD+ + H2O <=> (2S,4S)-4-Hydroxy-2,3,4,5-tetrahydrodipicolinate + NADH + H+ (R04198, EC 1.17.1.8). Catalysed by 4-hydroxy-tetrahydrodipicolinate reductase: 111402326, 111368741.
  (2S,4S)-4-Hydroxy-2,3,4,5-tetrahydrodipicolinate => 2,3,4,5-Tetrahydrodipicolinate. 2,3,4,5-Tetrahydrodipicolinate + NADP+ + H2O <=> (2S,4S)-4-Hydroxy-2,3,4,5-tetrahydrodipicolinate + NADPH + H+ (R04199, EC 1.17.1.8). Catalysed by 4-hydroxy-tetrahydrodipicolinate reductase: 111402326, 111368741.

Other genes on the map:
  111399117: uncharacterized protein LOC111399117 [K00133; EC 1.2.1.11]
